Organism: Mycobacterium angelicum. Proteins placed by automatic annotation (unreviewed entries).

Sub-pathway: L-serine from 3-phospho-D-glycerate
Step 1 of 3: phosphoglycerate dehydrogenase (EC 1.1.1.95); 2-oxoglutarate reductase (EC 1.1.1.399). Genes: BST12_05950 (A0A1X0A2T8)
  (2R)-3-phosphoglycerate + NAD(+) = 3-phosphooxypyruvate + NADH + H(+) [RHEA:12641]
  (R)-2-hydroxyglutarate + NAD(+) = 2-oxoglutarate + NADH + H(+) [RHEA:49612]
Step 2 of 3: phosphoserine transaminase (EC 2.6.1.52). Genes: serC (BST12_20665, A0A1W9ZJJ1)
  O-phospho-L-serine + 2-oxoglutarate = 3-phosphooxypyruvate + L-glutamate [RHEA:14329]
  4-(phosphooxy)-L-threonine + 2-oxoglutarate = (R)-3-hydroxy-2-oxo-4-phosphooxybutanoate + L-glutamate [RHEA:16573]
Step 3 of 3: phosphoserine phosphatase (EC 3.1.3.3). Genes: BST12_05555 (A0A1X0A314)
  O-phospho-D-serine + H2O = D-serine + phosphate [RHEA:24873]
  O-phospho-L-serine + H2O = L-serine + phosphate [RHEA:21208]

Pathway: L-serine biosynthesis (amino-acid biosynthesis) in Mycobacterium angelicum.
